Staphylococcus aureus P2D15C1

Carbohydrate-active enzymes of this genome, by CAZy family (locus or protein name [GenBank protein]).
Taxonomy ID: 1280
Lineage: cellular organisms; Bacteria; Bacillati; Bacillota; Bacilli; Caryophanales; Staphylococcaceae; Staphylococcus
Glycoside Hydrolases (GH) in 15 proteins; GlycosylTransferases (GT) in 24 proteins; Polysaccharide Lyases (PL) in 1 proteins; Carbohydrate Esterases (CE) in 2 proteins; Carbohydrate-Binding Modules (CBM) in 6 proteins

GH1 (2): EFD78_12220 (LacG) [QGV36468.1]; EFD78_01700 [QGV34590.1]
GH13 (2): EFD78_02825 (TreC) [QGV34798.1]; EFD78_08370 [QGV35813.1]
GH32 (1): EFD78_11355 [QGV36322.1]
GH73 (4): EFD78_09810 [QGV36079.1]; EFD78_12845 [QGV37104.1]; EFD78_05540 [QGV35287.1]; EFD78_14735 [QGV36930.1]
GH170 (1): EFD78_01295 [QGV37008.1]
GHnc (5): EFD78_11005 [QGV36259.1]; EFD78_08010 [QGV35742.1]; EFD78_11695 [QGV36378.1]; EFD78_00840 [QGV37001.1]; EFD78_14300 [QGV36850.1]
GT2 (6): EFD78_03820 [QGV34963.1]; EFD78_04150 [QGV35027.1]; EFD78_14270 [QGV36844.1]; EFD78_11245 [QGV36303.1]; EFD78_14845 (PgaC) [QGV36950.1]; EFD78_01655 [QGV34582.1]
GT4 (9): EFD78_00485 [QGV34380.1]; EFD78_03425 [QGV34892.1]; EFD78_01130 [QGV34487.1]; EFD78_03420 [QGV34891.1]; EFD78_01145 [QGV34490.1]; EFD78_14755 (GtfA) [QGV36934.1]; EFD78_00990 [QGV34462.1]; EFD78_07770 (BshA) [QGV35696.1]; EFD78_05445 (fragment) [QGV35268.1]
GT8 (1): EFD78_14750 (GtfB) [QGV36933.1]
GT26 (1): EFD78_03800 [QGV34959.1]
GT28 (2): EFD78_07565 [QGV35656.1]; EFD78_05335 [QGV35252.1]
GT51 (3): EFD78_07730 [QGV35688.1]; EFD78_10530 [QGV36176.1]; EFD78_09570 [QGV36035.1]
GT119 (2): EFD78_05855 [QGV35347.1]; EFD78_11625 [QGV36367.1]
PL8 (1): EFD78_12290 [QGV36481.1]
CE4 (1): EFD78_14855 (IcaB) [QGV36952.1]
CE9 (1): EFD78_04135 (NagA) [QGV35024.1]
CBM50 (4): EFD78_06600 [QGV35480.1]; EFD78_04445 [QGV35085.1]; EFD78_00885 [QGV34441.1]; EFD78_07900 (EbpS) [QGV35721.1]
CBM50+CBM50 (1): EFD78_03950 [QGV34989.1]
CBM50+CBM50+CBM50 (1): EFD78_02770 [QGV34788.1]